# Streptomycin biosynthesis - Actinomyces slackii
KEGG pathway asla00521
Organism: Actinomyces slackii (Prokaryotes > Bacteria > Actinomycetota > Actinomyces)
The steps and any description are KEGG's general ones. This genome's genes are matched to them by orthology.
Class: Metabolism > Biosynthesis of other secondary metabolites

Streptomycin is an aminocyclitol-aminoglycoside antibiotic produced by Streptomyces griseus. Streptomycin consists of aminocyclitol (streptidine), 6-deoxyhexose (streptose), and N-methyl-L-glucosamine moieties, which are formed by independent biosynthetic pathways. All of the moieties are derived from D-glucose. The streptidine moiety is synthesized via myo-inositol, which is then oxidized at C-1 and transaminated to give scyllo-inosamine. After phosphorylation, the compound is transamidinated by arginine. The same procedure is repeated at the C-3 position. The streptose moiety is made from D-glucose via a dTDP-glucose pathway. The exact biosynthetic route for the N-methyl-L-glucosamine moiety is unknown, though the biosynthetic gene cluster have been proposed.

dTDP-L-Rha biosynthesis, Glc-1P => dTDP-L-Rha (module M00793, complete in this genome)
1. D-Glucose 1-phosphate => dTDP-glucose. dTTP + D-Glucose 1-phosphate <=> Diphosphate + dTDP-glucose (R02328, EC 2.7.7.24). Catalysed by glucose-1-phosphate thymidylyltransferase: rmlA (NCTC11923_02529).
2. dTDP-glucose => dTDP-4-oxo-6-deoxy-D-glucose. dTDP-glucose <=> dTDP-4-oxo-6-deoxy-D-glucose + H2O (R06513, EC 4.2.1.46). Catalysed by dTDP-glucose 4,6-dehydratase: rmlB (NCTC11923_02551).
3. dTDP-4-oxo-6-deoxy-D-glucose <=> dTDP-4-dehydro-beta-L-rhamnose (R06514, EC 5.1.3.13). Catalysed by dTDP-4-dehydrorhamnose 3,5-epimerase/reductase: rfbC (NCTC11923_02539).
4. dTDP-4-dehydro-beta-L-rhamnose => dTDP-L-rhamnose. dTDP-L-rhamnose + NADP+ <=> dTDP-4-dehydro-beta-L-rhamnose + NADPH + H+ (R02777, EC 1.1.1.133). Catalysed by dTDP-4-dehydrorhamnose 3,5-epimerase/reductase: rfbC.

Further reactions
  D-Glucose 1-phosphate <=> D-Glucose 6-phosphate (R08639, EC 5.4.2.2). Catalysed by phosphoglucomutase: pgm (NCTC11923_00701).
  myo-Inositol => 2,4,6/3,5-Pentahydroxycyclohexanone. myo-Inositol + NAD+ <=> 2,4,6/3,5-Pentahydroxycyclohexanone + NADH + H+ (R01183, EC 1.1.1.18). Catalysed by myo-inositol 2-dehydrogenase / D-chiro-inositol 1-dehydrogenase: idhA_1 (NCTC11923_01121), idhA_2 (NCTC11923_01131), iolG_2 (NCTC11923_01136).
  D-Glucose => D-Glucose 6-phosphate. ATP + D-Glucose <=> ADP + D-Glucose 6-phosphate (R00299, EC 2.7.1.2). Catalysed by glucokinase: glkA_1 (NCTC11923_00598), glkA_2 (NCTC11923_01451).

Modules complete in this genome
  dTDP-L-Rha biosynthesis, Glc-1P => dTDP-L-Rha (M00793)
